Oxidative phosphorylation in Anhinga anhinga

Class: Energy metabolism. Proteins placed by automatic annotation (unreviewed entries).

Other members. Genes: Cox7b (ANHANH_R08801, A0A851PKB5), Cox4i1 (ANHANH_R03618, A0A851PS58), Cox5a (ANHANH_R12274, A0A851QAC7), Cox6a1 (ANHANH_R03945, A0A851QGS4)
